One subsystem of AGORA2 Brevibacillus brevis FJAT 0809 GLX, a genome-scale metabolic model of Brevibacillus brevis FJAT 0809 GLX, version 2.01: 5 reactions and 6 genes.

1. Dimethylallyltranstransferase, EC 2.5.1.1
   Dimethylallyl diphosphate + Isopentenyl diphosphate -> Geranyl diphosphate + Diphosphate  (cytosol)
   Genes: unknown genes and MYS_RS0107065 and unknown gene

2. Geranyltranstransferase, EC 2.5.1.10
   Geranyl diphosphate + Isopentenyl diphosphate -> Farnesyl diphosphate + Diphosphate  (cytosol)
   Genes: unknown genes and MYS_RS0107065) or MYS_RS0107065

3. Farnesyltranstransferase, EC 2.5.1.29
   Farnesyl diphosphate + Isopentenyl diphosphate -> 2-trans,6-trans,10-trans-geranylgeranyl diphosphate(3-) + Diphosphate  (cytosol)
   Genes: MYS_RS0107785 or MYS_RS0107760

4. Farnesyltranstransferase (Trans, Trans, Cis-Geranylgeranyl Diphosphate-Generating), EC 2.5.1.-
   Farnesyl diphosphate + Isopentenyl diphosphate -> Diphosphate + trans,trans,cis-Geranylgeranyl diphosphate  (cytosol)
   Genes: MYS_RS0127200

5. Squalene epoxidase (nad[c])
   proton + Nicotinamide adenine dinucleotide - reduced + O2 + squalene -> (S)-2,3-epoxysqualene + Water + Nicotinamide adenine dinucleotide  (cytosol)
   Genes: WP_016742791.1 or WP_016739149.1

Subsystem: Cholesterol metabolism